Pathway: ABC transporters - Flexistipes sinusarabici
KEGG pathway fsi02010
Organism: Flexistipes sinusarabici (Prokaryotes > Bacteria > Deferribacterota > Flexistipes)
Projected from a reference pathway through KEGG orthologs, so not all of it need apply to this organism.
Only part of this genome's gene assignments is listed here.
Class: Environmental Information Processing > Membrane transport

The ATP-binding cassette (ABC) transporters form one of the largest known protein families, and are widespread in bacteria, archaea, and eukaryotes. They couple ATP hydrolysis to active transport of a wide variety of substrates such as ions, sugars, lipids, sterols, peptides, proteins, and drugs. The structure of a prokaryotic ABC transporter usually consists of three components; typically two integral membrane proteins each having six transmembrane segments, two peripheral proteins that bind and hydrolyze ATP, and a periplasmic (or lipoprotein) substrate-binding protein. Many of the genes for the three components form operons as in fact observed in many bacterial and archaeal genomes. On the other hand, in a typical eukaryotic ABC transporter, the membrane spanning protein and the ATP-binding protein are fused, forming a multi-domain protein with the membrane-spanning domain (MSD) and the nucleotide-binding domain (NBD).

[Interactions and regulation (reference wiring, genes placed by orthology)]
Key: -> activation, -| inhibition, => induced expression, =| repressed expression, --- binding, -+- dissociation, ..> indirect effect, -/- lost interaction, ... state change.
Orthophosphate is linked to Flexsi_1798 [pstS] (relation type not given)
Lipopolysaccharide is linked to Flexsi_0748 [lptF] (relation type not given)
Betaine/Choline/L-Proline is linked to Flexsi_1101 [proW]/Flexsi_1102 [proW] (relation type not given)
Betaine/Choline/L-Proline is linked to the complex of Flexsi_1250 [opuBD] + Flexsi_1253 [opuC] (relation type not given)
L-Valine/L-Leucine/L-Isoleucine is linked to the complex of Flexsi_1289 [livG]/Flexsi_1532 [livG] + Flexsi_0810 [livM]/Flexsi_1241 [livM]/Flexsi_1533 [livM] + Flexsi_0809 [livH] + Flexsi_1194 [livK]/Flexsi_1240 [livK] (relation type not given)
Zinc cation is linked to Flexsi_1018 [znuC] (relation type not given)
Cobalt ion is linked to Flexsi_1408 [cbiO] (relation type not given)
Nickel is linked to Flexsi_1408 [cbiO] (relation type not given)
Biotin is linked to Flexsi_0907 [bioY] (relation type not given)
Biotin is linked to Flexsi_0907 [bioY] (relation type not given)

[Genes]
Flexsi_1289: Monosaccharide-transporting ATPase [K01995]
Flexsi_1532: Monosaccharide-transporting ATPase [K01995]
Flexsi_0809: ABC-type transporter, integral membrane subunit [K01997]
Flexsi_0810: ABC-type transporter, integral membrane subunit [K01998]
Flexsi_1241: ABC-type transporter, integral membrane subunit [K01998]
Flexsi_1533: ABC-type transporter, integral membrane subunit [K01998]
Flexsi_1194: Extracellular ligand-binding receptor [K01999]
Flexsi_1240: Extracellular ligand-binding receptor [K01999]
Flexsi_1101: ABC-type transporter, integral membrane subunit [K02001]
Flexsi_1102: ABC-type glycine betaine transport, periplasmic subunit [K02001]
Flexsi_1408: Phosphonate-transporting ATPase [K02006]
Flexsi_1798: periplasmic phosphate binding protein [K02040]
Flexsi_0907: BioY protein [K03523]
Flexsi_1253: ABC-type glycine betaine transport, periplasmic subunit [K05845]
Flexsi_1250: ABC-type transporter, integral membrane subunit [K05846]
Flexsi_0748: permease YjgP/YjgQ family protein [K07091]
Flexsi_1364: protein of unknown function DUF214 [K09811]
Flexsi_1018: Phosphonate-transporting ATPase [K09817; EC 7.2.2.20]
